# Paraburkholderia caribensis Bcrs1W

Carbohydrate-active enzymes of this genome, by CAZy family (locus or protein name [GenBank protein]).
Taxonomy ID: 75105
Lineage: cellular organisms; Bacteria; Pseudomonadati; Pseudomonadota; Betaproteobacteria; Burkholderiales; Burkholderiaceae; Paraburkholderia
Glycoside Hydrolases (GH) in 48 proteins; GlycosylTransferases (GT) in 88 proteins; Carbohydrate Esterases (CE) in 6 proteins; Carbohydrate-Binding Modules (CBM) in 10 proteins

GH1 (1): ATN79_26285 [AMV45452.1]
GH3 (1): ATN79_04865 [AMV42014.1]
GH8 (1): ATN79_25600 [AMV45317.1]
GH13 (2): ATN79_32055 [AMV46583.1]; ATN79_32030 [AMV46578.1]
GH15 (1): ATN79_11050 [AMV43209.1]
GH19 (2): ATN79_49115 [AMV48614.1]; ATN79_28720 [AMV45928.1]
GH23 (6): ATN79_20140 [AMV44256.1]; ATN79_21350 [AMV44494.1]; ATN79_40940 [AMV47042.1]; ATN79_03420 [AMV41733.1]; ATN79_32295 [AMV46631.1]; ATN79_15240 [AMV44025.1]
GH23+CBM50+CBM50 (1): ATN79_04995 [AMV42036.1]
GH28 (2): ATN79_26140 [AMV45424.1]; ATN79_08515 [AMV42715.1]
GH31 (1): ATN79_26990 [AMV45593.1]
GH35 (2): ATN79_42620 [AMV47368.1]; ATN79_45160 [AMV47860.1]
GH36 (1): ATN79_42625 [AMV47369.1]
GH37 (1): ATN79_40405 (TreA) [AMV46937.1]
GH42 (2): ATN79_12525 [AMV43502.1]; ATN79_45155 [AMV47859.1]
GH73 (1): ATN79_15480 (FlgJ) [AMV44073.1]
GH77 (1): ATN79_32050 [AMV46582.1]
GH102 (1): ATN79_14095 [AMV43806.1]
GH103 (1): ATN79_04365 [AMV41916.1]
GH133 (1): ATN79_12585 [AMV43514.1]
GH166 (1): ATN79_10160 [AMV43038.1]
GH166+CE21 (1): ATN79_27415 [AMV45677.1]
GH171 (1): ATN79_27675 [AMV45728.1]
GH176 (1): ATN79_28355 [AMV45860.1]
GHnc (8): ATN79_12580 [AMV43513.1]; ATN79_45360 [AMV47899.1]; ATN79_23465 [AMV44906.1]; ATN79_16110 [AMV44198.1]; ATN79_42205 [AMV47286.1]; ATN79_12990 [AMV43594.1]; ATN79_27015 [AMV45598.1]; ATN79_08165 [AMV42649.1]
GHnc+CE21 (1): ATN79_10195 [AMV43045.1]
GT2 (17): ATN79_08800 [AMV42772.1]; ATN79_12330 [AMV43463.1]; ATN79_12220 [AMV43441.1]; ATN79_23100 [AMV44833.1]; ATN79_22685 [AMV44751.1]; ATN79_10980 [AMV43195.1]; ATN79_26215 [AMV45438.1]; ATN79_20690 [AMV44362.1]; ATN79_20135 [AMV44255.1]; ATN79_15335 [AMV44044.1]; ATN79_12130 [AMV43423.1]; ATN79_25590 [AMV45315.1]; ATN79_07490 [AMV42520.1]; ATN79_15780 [AMV44133.1]; ATN79_04065 [AMV41856.1]; ATN79_08060 [AMV42628.1]; ATN79_12200 [AMV43437.1]
GT2+GT2 (1): ATN79_12325 [AMV43462.1]
GT4 (29): ATN79_24005 (fragment) [AMV45012.1]; ATN79_12905 [AMV43577.1]; ATN79_10805 [AMV43160.1]; ATN79_12925 [AMV43581.1]; ATN79_25500 [AMV45298.1]; ATN79_15655 [AMV44108.1]; ATN79_08040 [AMV42624.1]; ATN79_09250 [AMV42860.1]; ATN79_08120 [AMV42640.1]; ATN79_12135 [AMV43424.1]; ATN79_04255 [AMV41894.1]; ATN79_41475 [AMV47146.1]; ATN79_10970 [AMV43193.1]; ATN79_31715 [AMV46517.1]; ATN79_23090 [AMV44831.1]; ATN79_12310 [AMV43459.1]; ATN79_45675 [AMV47962.1]; ATN79_10170 [AMV43040.1]; ATN79_22025 [AMV44621.1]; ATN79_08045 [AMV42625.1]; ATN79_41465 [AMV47144.1]; ATN79_23110 [AMV44835.1]; ATN79_12945 [AMV43585.1]; ATN79_04955 [AMV42029.1]; ATN79_09230 [AMV42856.1]; ATN79_12950 [AMV43586.1]; ATN79_12895 [AMV43575.1]; ATN79_27440 [AMV45682.1]; ATN79_09245 [AMV42859.1]
GT4+GT4 (1): ATN79_08000 [AMV42616.1]
GT5 (2): ATN79_09940 [AMV42994.1]; ATN79_27135 [AMV45622.1]
GT9 (4): ATN79_03855 [AMV41819.1]; ATN79_02480 (fragment) [AMV41547.1]; ATN79_12085 [AMV43414.1]; ATN79_29815 [AMV46140.1]
GT19 (1): ATN79_06950 [AMV42413.1]
GT20 (3): ATN79_11280 [AMV43254.1]; ATN79_04945 [AMV42027.1]; ATN79_08130 [AMV42642.1]
GT21 (1): ATN79_07800 [AMV42577.1]
GT25 (1): ATN79_09210 [AMV42852.1]
GT26 (1): ATN79_22680 [AMV44750.1]
GT28 (1): ATN79_13965 [AMV43785.1]
GT30 (1): ATN79_12075 [AMV43412.1]
GT35 (2): ATN79_25140 [AMV45232.1]; ATN79_30595 [AMV46295.1]
GT41 (5): ATN79_11530 [AMV43303.1]; ATN79_15725 [AMV44122.1]; ATN79_15720 [AMV44121.1]; ATN79_15745 [AMV44126.1]; ATN79_15740 [AMV44125.1]
GT51 (6): ATN79_48910 [AMV48574.1]; ATN79_13710 [AMV43735.1]; ATN79_08715 [AMV42755.1]; ATN79_14665 [AMV43919.1]; ATN79_07270 [AMV42477.1]; ATN79_31590 [AMV46493.1]
GT83 (1): ATN79_08785 [AMV42769.1]
GT84+GH189+GH94 (1): ATN79_21950 [AMV44607.1]
GT104 (1): ATN79_04885 [AMV42018.1]
GT119 (2): ATN79_13970 [AMV43786.1]; ATN79_00230 [AMV41106.1]
GT121 (1): ATN79_10965 [AMV43192.1]
GTnc (6): ATN79_08055 [AMV42627.1]; ATN79_12890 [AMV43574.1]; ATN79_31725 [AMV46519.1]; ATN79_09235 [AMV42857.1]; ATN79_41940 [AMV47234.1]; ATN79_25485 [AMV45296.1]
CE4 (2): ATN79_24025 [AMV45016.1]; ATN79_07105 [AMV42444.1]
CE9 (1): ATN79_01665 [AMV41389.1]
CE11 (1): ATN79_13930 [AMV43778.1]
CBM48+GH13 (4): ATN79_32040 [AMV46580.1]; ATN79_32045 [AMV46581.1]; ATN79_27140 [AMV45623.1]; ATN79_32035 [AMV46579.1]
CBM50 (5): ATN79_24095 [AMV45030.1]; ATN79_25560 [AMV45309.1]; ATN79_32465 [AMV46663.1]; ATN79_05135 [AMV42062.1]; ATN79_08610 [AMV42734.1]